Peptidoglycan biosynthesis in Mariniflexile fucanivorans

Class: Cell wall biogenesis. Proteins placed by automatic annotation (unreviewed entries).

Member: D-alanine--D-alanine ligase (EC 6.3.2.4). Genes: ddl (EV196_10787, A0A4R1RFF2)
  2 D-alanine + ATP = D-alanyl-D-alanine + ADP + phosphate + H(+) [RHEA:11224]
Member: UDP-N-acetylmuramate dehydrogenase (EC 1.3.1.98). Genes: murB (EV196_103454, A0A4R1RLD5)
  UDP-N-acetyl-alpha-D-muramate + NADP(+) = UDP-N-acetyl-3-O-(1-carboxyvinyl)-alpha-D-glucosamine + NADPH + H(+) [RHEA:12248]
Member: glutamate racemase (EC 5.1.1.3). Genes: murI (EV196_105308, A0A4R1RHU1)
  L-glutamate = D-glutamate [RHEA:12813]
Member: UDP-N-acetylmuramoyl-L-alanine--D-glutamate ligase (EC 6.3.2.9). Genes: murD (EV196_10436, A0A4R1RJ27)
  UDP-N-acetyl-alpha-D-muramoyl-L-alanine + D-glutamate + ATP = UDP-N-acetyl-alpha-D-muramoyl-L-alanyl-D-glutamate + ADP + phosphate + H(+) [RHEA:16429]
Member: UDP-N-acetylglucosamine 1-carboxyvinyltransferase (EC 2.5.1.7). Genes: murA (EV196_102344, A0A4R1RN98)
  phosphoenolpyruvate + UDP-N-acetyl-alpha-D-glucosamine = UDP-N-acetyl-3-O-(1-carboxyvinyl)-alpha-D-glucosamine + phosphate [RHEA:18681]
Member: UDP-N-acetylmuramate--L-alanine ligase (EC 6.3.2.8). Genes: murC (EV196_10440, A0A4R1RIS5)
  UDP-N-acetyl-alpha-D-muramate + L-alanine + ATP = UDP-N-acetyl-alpha-D-muramoyl-L-alanine + ADP + phosphate + H(+) [RHEA:23372]
Member: UDP-N-acetylmuramoyl-L-alanyl-D-glutamate--2,6-diaminopimelate ligase (EC 6.3.2.13). Genes: murE (EV196_10434, A0A4V2QDY0)
  UDP-N-acetyl-alpha-D-muramoyl-L-alanyl-D-glutamate + meso-2,6-diaminopimelate + ATP = UDP-N-acetyl-alpha-D-muramoyl-L-alanyl-gamma-D-glutamyl-meso-2,6-diaminopimelate + ADP + phosphate + H(+) [RHEA:23676]
Member: peptidoglycan glycosyltransferase (EC 2.4.99.28). Genes: mtgA (EV196_10961, A0A4V2QD84)
  [GlcNAc-(1->4)-Mur2Ac(oyl-L-Ala-gamma-D-Glu-L-Lys-D-Ala-D-Ala)](n)-di-trans,octa-cis-undecaprenyl diphosphate + beta-D-GlcNAc-(1->4)-Mur2Ac(oyl-L-Ala-gamma-D-Glu-L-Lys-D-Ala-D-Ala)-di-trans,octa-cis-undecaprenyl diphosphate = [GlcNAc-(1->4)-Mur2Ac(oyl-L-Ala-gamma-D-Glu-L-Lys-D-Ala-D-Ala)](n+1)-di-trans,octa-cis-undecaprenyl diphosphate + di-trans,octa-cis-undecaprenyl diphosphate + H(+) [RHEA:23708]
Member: UDP-N-acetylmuramoyl-tripeptide--D-alanyl-D-alanine ligase (EC 6.3.2.10). Genes: murF (EV196_10194, A0A4V2QEM9)
  D-alanyl-D-alanine + UDP-N-acetyl-alpha-D-muramoyl-L-alanyl-gamma-D-glutamyl-meso-2,6-diaminopimelate + ATP = UDP-N-acetyl-alpha-D-muramoyl-L-alanyl-gamma-D-glutamyl-meso-2,6-diaminopimeloyl-D-alanyl-D-alanine + ADP + phosphate + H(+) [RHEA:28374]
Member: phospho-N-acetylmuramoyl-pentapeptide-transferase (EC 2.7.8.13). Genes: mraY (EV196_10435, A0A4R1RIR7)
  UDP-N-acetyl-alpha-D-muramoyl-L-alanyl-gamma-D-glutamyl-meso-2,6-diaminopimeloyl-D-alanyl-D-alanine + di-trans,octa-cis-undecaprenyl phosphate = di-trans,octa-cis-undecaprenyl diphospho-N-acetyl-alpha-D-muramoyl-L-alanyl-D-glutamyl-meso-2,6-diaminopimeloyl-D-alanyl-D-alanine + UMP [RHEA:28386]
Member: undecaprenyldiphospho-muramoylpentapeptide beta-N-acetylglucosaminyltransferase (EC 2.4.1.227). Genes: murG (EV196_10439, A0A4R1RJZ5)
  di-trans,octa-cis-undecaprenyl diphospho-N-acetyl-alpha-D-muramoyl-L-alanyl-D-glutamyl-meso-2,6-diaminopimeloyl-D-alanyl-D-alanine + UDP-N-acetyl-alpha-D-glucosamine = di-trans,octa-cis-undecaprenyl diphospho-[N-acetyl-alpha-D-glucosaminyl-(1->4)]-N-acetyl-alpha-D-muramoyl-L-alanyl-D-glutamyl-meso-2,6-diaminopimeloyl-D-alanyl-D-alanine + UDP + H(+) [RHEA:31227]
